Organism: Bos indicus x Bos taurus. Proteins placed by automatic annotation (unreviewed entries).

Sub-pathway: IMP from AMP
Step 1 of 1: AMP deaminase (EC 3.5.4.6). Genes: ENSBIXG00000018575.1 (A0A4W2CKM4), AMPD2 (A0A4W2D2L7), AMPD1 (A0A4W2ETA4)
  AMP + H2O + H(+) = IMP + NH4(+) [RHEA:14777]

Sub-pathway: IMP from hypoxanthine
Step 1 of 1: hypoxanthine phosphoribosyltransferase (EC 2.4.2.8). Genes: ENSBIXG00000017457.1 (A0A4W2CKR0)
  IMP + diphosphate = hypoxanthine + 5-phospho-alpha-D-ribose 1-diphosphate [RHEA:17973]
Step 1 of 1: hypoxanthine phosphoribosyltransferase (EC 2.4.2.8). Genes: ENSBIXG00000006409.1 (A0A4W2CSE6), ENSBIXG00000019468.1 (A0A4W2EFU9)
  IMP + diphosphate = hypoxanthine + 5-phospho-alpha-D-ribose 1-diphosphate [RHEA:17973]
  GMP + diphosphate = guanine + 5-phospho-alpha-D-ribose 1-diphosphate [RHEA:25424]
Step 1 of 1: hypoxanthine phosphoribosyltransferase (EC 2.4.2.8). Genes: ENSBIXG00000002092.1 (A0A4W2FAP4)
  GMP + diphosphate = guanine + 5-phospho-alpha-D-ribose 1-diphosphate [RHEA:25424]
  IMP + diphosphate = hypoxanthine + 5-phospho-alpha-D-ribose 1-diphosphate [RHEA:17973]

Pathway: IMP biosynthesis via salvage pathway (purine metabolism) in Bos indicus x Bos taurus.
